Fructose and mannose metabolism in unclassified Sutterella (metagenomic species pangenome msp_0919)
Subsystem of Gut microbiome atlas model msp_0919, a genome-scale metabolic model of unclassified Sutterella (metagenomic species pangenome msp_0919). It holds 6 reactions.
The model file names no subsystems; reactions are grouped by the subsystem or pathway that their identifiers have in BiGG, VMH, KEGG or MetaCyc, so a group may be only a fragment of its pathway.

reaction | equation | compartment | EC | gene rule | PMID
D-Mannose 6-phosphate 1,6-phosphomutase | D-mannose-6-phosphate ⇌ D-Mannose1-phosphate | cytosol | 5.4.2.8 | - | -
GTP:alpha-D-mannose-1-phosphate guanylyltransferase | GTP + D-Mannose1-phosphate ⇌ PPi + GDP-mannose | cytosol | 2.7.7.13 | - | -
L-Fuculose-1-phosphate lactaldehyde-lyase | L-Fuculose1-phosphate ⇌ Glycerone-phosphate + L-Lactaldehyde | cytosol | 4.1.2.17 | - | -
Protein-N(pai)-phosphohistidine:sugar N(pai)-phosphotransferase | H+ + D-Fructose + Protein N-pros-phosphohistidine → D-fructose-1-phosphate + Protein histidine | cytosol | 2.7.1.69 | - | -
D-Fructose 1-phosphate D-glyceraldehyde-3-phosphate-lyase | D-fructose-1-phosphate → Glycerone-phosphate + D-Glyceraldehyde | cytosol | 4.1.2.13 | - | -
Protein-N(pai)-phosphohistidine:sugar N(pai)-phosphotransferase | H+ + Sorbitol + Protein N-pros-phosphohistidine → Sorbitol 6-phosphate + Protein histidine | cytosol | 2.7.1.69 | - | -